# Oxidative phosphorylation - Gordonia phthalatica
KEGG pathway goq00190
Organism: Gordonia phthalatica (Prokaryotes > Bacteria > Actinomycetota > Gordonia)
Derived from the reference map by orthology, which does not show that the pathway is active here.
Only part of this genome's gene assignments is listed here.
Class: Metabolism > Energy metabolism

Reactions:
- Succinate + Quinone => Fumarate + Hydroquinone. Quinone + Succinate <=> Hydroquinone + Fumarate (R02164, EC 1.3.5.1). Catalysed by succinate dehydrogenase flavoprotein subunit: ACH46_06495; succinate dehydrogenase iron-sulfur subunit: ACH46_06490; succinate dehydrogenase cytochrome b subunit: ACH46_06505; succinate dehydrogenase membrane anchor subunit: ACH46_06500.

Other genes on the map:
- ACH46_07240: ATP synthase F0F1 subunit gamma [K02115]
- ACH46_12695: menaquinol-cytochrome C reductase [K03890; EC 7.1.1.8]
- ACH46_12710: cytochrome C oxidase subunit IV [K27109; EC 7.1.1.9]

Modules complete in this genome:
- Succinate dehydrogenase, prokaryotes (M00149)
- Cytochrome bc1 complex respiratory unit (M00151)
- Cytochrome c oxidase, prokaryotes (M00155)
- F-type ATPase, prokaryotes and chloroplasts (M00157)
